MapMan bin: Coenzyme metabolism > iron-sulfur cluster assembly machinery > plastid-to-cytosol iron-sulfur cluster transfer
Species: Punica granatum
Database: MapMan bin assignment (PLAZA 5.0)
Identifier: 7.11.4
Parent bin: Coenzyme metabolism > iron-sulfur cluster assembly machinery
Child terms with annotated genes: Coenzyme metabolism > iron-sulfur cluster assembly machinery > plastid-to-cytosol iron-sulfur cluster transfer > transfer factor (NEET) (1)

Coenzyme metabolism > iron-sulfur cluster assembly machinery > plastid-to-cytosol iron-sulfur cluster transfer > transfer factor (NEET) (1):
PGR142G2119
